L-lysine degradation via saccharopine pathway in Niabella ginsenosidivorans

Class: Amino-acid degradation. Proteins placed by automatic annotation (unreviewed entries).

Sub-pathway: glutaryl-CoA from L-lysine
Step 6 of 6: dihydrolipoyllysine-residue succinyltransferase (EC 2.3.1.61). Genes: A8C56_05235 (A0A1A9I1A0)
  N(6)-[(R)-dihydrolipoyl]-L-lysyl-[protein] + succinyl-CoA = N(6)-[(R)-S(8)-succinyldihydrolipoyl]-L-lysyl-[protein] + CoA [RHEA:15213]
